Fatty acid degradation - Luteibacter flocculans
KEGG pathway lfl00071
Organism: Luteibacter flocculans (Prokaryotes > Bacteria > other Gammaproteobacteria > Luteibacter)
Genes are placed on KEGG's reference pathway by orthology. The organism may not use every step.
Class: Metabolism > Lipid metabolism

beta-Oxidation (module M00087, complete in this genome):
(1) Palmitoyl-CoA => trans-Hexadec-2-enoyl-CoA. Palmitoyl-CoA + FAD <=> trans-Hexadec-2-enoyl-CoA + FADH2 (R01279, EC 1.3.99.-). Catalysed by acyl-CoA dehydrogenase: IM816_14280.
(2) trans-Hexadec-2-enoyl-CoA <=> (S)-3-Hydroxyhexadecanoyl-CoA. (S)-3-Hydroxyhexadecanoyl-CoA <=> trans-Hexadec-2-enoyl-CoA + H2O (R04738, EC 4.2.1.17). Catalysed by 3-hydroxyacyl-CoA dehydrogenase / enoyl-CoA hydratase / 3-hydroxybutyryl-CoA epimerase: IM816_07385.
(3) (S)-3-Hydroxyhexadecanoyl-CoA <=> 3-Oxopalmitoyl-CoA. (S)-3-Hydroxyhexadecanoyl-CoA + NAD+ <=> 3-Oxopalmitoyl-CoA + NADH + H+ (R04737, EC 1.1.1.35). Catalysed by 3-hydroxyacyl-CoA dehydrogenase / enoyl-CoA hydratase / 3-hydroxybutyryl-CoA epimerase: IM816_07385; 3-hydroxyacyl-CoA dehydrogenase: IM816_09645.
(4) 3-Oxopalmitoyl-CoA <=> Tetradecanoyl-CoA + Acetyl-CoA. Tetradecanoyl-CoA + Acetyl-CoA <=> CoA + 3-Oxopalmitoyl-CoA (R03991, EC 2.3.1.16). Catalysed by acetyl-CoA acyltransferase: IM816_09650.
(5) Tetradecanoyl-CoA => trans-Tetradec-2-enoyl-CoA. Tetradecanoyl-CoA + FAD <=> trans-Tetradec-2-enoyl-CoA + FADH2 (R03990, EC 1.3.99.-). Catalysed by acyl-CoA dehydrogenase: IM816_14280.
(6) trans-Tetradec-2-enoyl-CoA <=> (S)-3-Hydroxytetradecanoyl-CoA. (S)-3-Hydroxytetradecanoyl-CoA <=> trans-Tetradec-2-enoyl-CoA + H2O (R04740, EC 4.2.1.17). Catalysed by 3-hydroxyacyl-CoA dehydrogenase / enoyl-CoA hydratase / 3-hydroxybutyryl-CoA epimerase: IM816_07385.
(7) (S)-3-Hydroxytetradecanoyl-CoA <=> 3-Oxotetradecanoyl-CoA. (S)-3-Hydroxytetradecanoyl-CoA + NAD+ <=> 3-Oxotetradecanoyl-CoA + NADH (R04739, EC 1.1.1.35). Catalysed by 3-hydroxyacyl-CoA dehydrogenase / enoyl-CoA hydratase / 3-hydroxybutyryl-CoA epimerase: IM816_07385; 3-hydroxyacyl-CoA dehydrogenase: IM816_09645.
(8) 3-Oxotetradecanoyl-CoA <=> Lauroyl-CoA + Acetyl-CoA. Lauroyl-CoA + Acetyl-CoA <=> CoA + 3-Oxotetradecanoyl-CoA (R03858, EC 2.3.1.16). Catalysed by acetyl-CoA acyltransferase: IM816_09650.
(9) Lauroyl-CoA => 2-trans-Dodecenoyl-CoA. Lauroyl-CoA + FAD <=> 2-trans-Dodecenoyl-CoA + FADH2 (R03857, EC 1.3.99.-). Catalysed by acyl-CoA dehydrogenase: IM816_14280.
(10) 2-trans-Dodecenoyl-CoA <=> (S)-3-Hydroxydodecanoyl-CoA. (S)-3-Hydroxydodecanoyl-CoA <=> 2-trans-Dodecenoyl-CoA + H2O (R04170, EC 4.2.1.17). Catalysed by 3-hydroxyacyl-CoA dehydrogenase / enoyl-CoA hydratase / 3-hydroxybutyryl-CoA epimerase: IM816_07385.
(11) (S)-3-Hydroxydodecanoyl-CoA <=> 3-Oxododecanoyl-CoA. (S)-3-Hydroxydodecanoyl-CoA + NAD+ <=> 3-Oxododecanoyl-CoA + NADH + H+ (R04741, EC 1.1.1.35). Catalysed by 3-hydroxyacyl-CoA dehydrogenase / enoyl-CoA hydratase / 3-hydroxybutyryl-CoA epimerase: IM816_07385; 3-hydroxyacyl-CoA dehydrogenase: IM816_09645.
(12) 3-Oxododecanoyl-CoA <=> Decanoyl-CoA + Acetyl-CoA. Decanoyl-CoA + Acetyl-CoA <=> CoA + 3-Oxododecanoyl-CoA (R04742, EC 2.3.1.16). Catalysed by acetyl-CoA acyltransferase: IM816_09650.
(13) Decanoyl-CoA => trans-Dec-2-enoyl-CoA. Decanoyl-CoA + FAD <=> trans-Dec-2-enoyl-CoA + FADH2 (R04754, EC 1.3.99.-). Catalysed by acyl-CoA dehydrogenase: IM816_14280.
(14) trans-Dec-2-enoyl-CoA <=> (S)-Hydroxydecanoyl-CoA. (S)-Hydroxydecanoyl-CoA <=> trans-Dec-2-enoyl-CoA + H2O (R04744, EC 4.2.1.17). Catalysed by 3-hydroxyacyl-CoA dehydrogenase / enoyl-CoA hydratase / 3-hydroxybutyryl-CoA epimerase: IM816_07385.
(15) (S)-Hydroxydecanoyl-CoA <=> 3-Oxodecanoyl-CoA. (S)-Hydroxydecanoyl-CoA + NAD+ <=> 3-Oxodecanoyl-CoA + NADH + H+ (R04743, EC 1.1.1.35). Catalysed by 3-hydroxyacyl-CoA dehydrogenase: IM816_09645.
(16) 3-Oxodecanoyl-CoA <=> Octanoyl-CoA + Acetyl-CoA. Octanoyl-CoA + Acetyl-CoA <=> CoA + 3-Oxodecanoyl-CoA (R03778, EC 2.3.1.16). Catalysed by acetyl-CoA acyltransferase: IM816_09650.
(17) Octanoyl-CoA => trans-Oct-2-enoyl-CoA. Octanoyl-CoA + FAD <=> trans-Oct-2-enoyl-CoA + FADH2 (R03777, EC 1.3.99.-). Catalysed by acyl-CoA dehydrogenase: IM816_14280.
(18) trans-Oct-2-enoyl-CoA <=> (S)-3-Hydroxyoctanoyl-CoA. (S)-3-Hydroxyoctanoyl-CoA <=> trans-Oct-2-enoyl-CoA + H2O (R04746, EC 4.2.1.17). Catalysed by 3-hydroxyacyl-CoA dehydrogenase / enoyl-CoA hydratase / 3-hydroxybutyryl-CoA epimerase: IM816_07385.
(19) (S)-3-Hydroxyoctanoyl-CoA <=> 3-Oxooctanoyl-CoA. (S)-3-Hydroxyoctanoyl-CoA + NAD+ <=> 3-Oxooctanoyl-CoA + NADH + H+ (R04745, EC 1.1.1.35). Catalysed by 3-hydroxyacyl-CoA dehydrogenase / enoyl-CoA hydratase / 3-hydroxybutyryl-CoA epimerase: IM816_07385; 3-hydroxyacyl-CoA dehydrogenase: IM816_09645.
(20) 3-Oxooctanoyl-CoA <=> Hexanoyl-CoA + Acetyl-CoA. Hexanoyl-CoA + Acetyl-CoA <=> CoA + 3-Oxooctanoyl-CoA (R04747, EC 2.3.1.16). Catalysed by acetyl-CoA acyltransferase: IM816_09650.
(21) Hexanoyl-CoA => trans-Hex-2-enoyl-CoA. Hexanoyl-CoA + FAD <=> trans-Hex-2-enoyl-CoA + FADH2 (R04751, EC 1.3.99.-). Catalysed by acyl-CoA dehydrogenase: IM816_14280.
(22) trans-Hex-2-enoyl-CoA <=> (S)-Hydroxyhexanoyl-CoA. (S)-Hydroxyhexanoyl-CoA <=> trans-Hex-2-enoyl-CoA + H2O (R04749, EC 4.2.1.17). Catalysed by 3-hydroxyacyl-CoA dehydrogenase / enoyl-CoA hydratase / 3-hydroxybutyryl-CoA epimerase: IM816_07385.
(23) (S)-Hydroxyhexanoyl-CoA <=> 3-Oxohexanoyl-CoA. (S)-Hydroxyhexanoyl-CoA + NAD+ <=> 3-Oxohexanoyl-CoA + NADH + H+ (R04748, EC 1.1.1.35). Catalysed by 3-hydroxyacyl-CoA dehydrogenase / enoyl-CoA hydratase / 3-hydroxybutyryl-CoA epimerase: IM816_07385; 3-hydroxyacyl-CoA dehydrogenase: IM816_09645.
(24) 3-Oxohexanoyl-CoA <=> Butanoyl-CoA + Acetyl-CoA. Acetyl-CoA + Butanoyl-CoA <=> CoA + 3-Oxohexanoyl-CoA (R01177, EC 2.3.1.16, 2.3.1.9). Catalysed by acetyl-CoA C-acetyltransferase: IM816_00795, IM816_12440; acetyl-CoA acyltransferase: IM816_09650.
(25) Butanoyl-CoA => Crotonoyl-CoA. Butanoyl-CoA + FAD <=> FADH2 + Crotonoyl-CoA (R01175, EC 1.3.99.-). Catalysed by acyl-CoA dehydrogenase: IM816_14280.
(26) Crotonoyl-CoA <=> (S)-3-Hydroxybutanoyl-CoA. (S)-3-Hydroxybutanoyl-CoA <=> Crotonoyl-CoA + H2O (R03026, EC 4.2.1.17). Catalysed by 3-hydroxyacyl-CoA dehydrogenase / enoyl-CoA hydratase / 3-hydroxybutyryl-CoA epimerase: IM816_07385.
(27) (S)-3-Hydroxybutanoyl-CoA <=> Acetoacetyl-CoA. (S)-3-Hydroxybutanoyl-CoA + NAD+ <=> Acetoacetyl-CoA + NADH + H+ (R01975, EC 1.1.1.35). Catalysed by 3-hydroxyacyl-CoA dehydrogenase / enoyl-CoA hydratase / 3-hydroxybutyryl-CoA epimerase: IM816_07385; 3-hydroxyacyl-CoA dehydrogenase: IM816_09645.
(28) Acetoacetyl-CoA <=> Acetyl-CoA. 2 Acetyl-CoA <=> CoA + Acetoacetyl-CoA (R00238, EC 2.3.1.16, 2.3.1.9). Catalysed by acetyl-CoA C-acetyltransferase: IM816_00795, IM816_12440; acetyl-CoA acyltransferase: IM816_09650.

Further reactions:
- Hexadecanoic acid <=> Palmitoyl-CoA. ATP + Hexadecanoic acid + CoA <=> AMP + Palmitoyl-CoA + Diphosphate (R01280, EC 6.2.1.3). Catalysed by long-chain-fatty-acid---CoA ligase: IM816_05520.
- (S)-3-Hydroxybutanoyl-CoA <=> (R)-3-Hydroxybutanoyl-CoA (R03276, EC 5.1.2.3). Catalysed by 3-hydroxyacyl-CoA dehydrogenase / enoyl-CoA hydratase / 3-hydroxybutyryl-CoA epimerase: IM816_07385.
- Glutaryl-CoA => Crotonoyl-CoA. Glutaryl-CoA + FAD <=> FADH2 + Crotonoyl-CoA + CO2 (R02487, EC 1.3.8.6). Catalysed by glutaryl-CoA dehydrogenase: IM816_12585.
- Primary alcohol <=> Aldehyde. Primary alcohol + NAD+ <=> Aldehyde + NADH + H+ (R00623, EC 1.1.1.1). Catalysed by S-(hydroxymethyl)glutathione dehydrogenase / alcohol dehydrogenase: IM816_07265; alcohol dehydrogenase, propanol-preferring: IM816_08530, adhP (IM816_08615).
- Aldehyde <=> Fatty acid. Aldehyde + NAD+ + H2O <=> Fatty acid + NADH + H+ (R00631, EC 1.2.1.3). Catalysed by aldehyde dehydrogenase (NAD+): IM816_06295, IM816_12290.

Modules complete in this genome:
- beta-Oxidation, acyl-CoA synthesis (M00086)
- beta-Oxidation (M00087)
